D-gluconate degradation in Fusarium tjaetaba

Class: Carbohydrate acid metabolism. Proteins placed by automatic annotation (unreviewed entries).

Member: gluconokinase (EC 2.7.1.12). Genes: FTJAE_9411 (A0A8H5R0Z7), FTJAE_325 (A0A8H5SGF4)
  D-gluconate + ATP = 6-phospho-D-gluconate + ADP + H(+) [RHEA:19433]
